Regulon: LOC_Os02g46780 targets
Species: Oryza sativa Japonica Group
Database: PlantRegMap
Family: MYB
Method: promoter motif matches that lie in conserved elements or pass the FunTFBS conservation filter

Targets with a functional binding site (FunTFBS) (61):
LOC_Os01g19320, LOC_Os01g22010, LOC_Os01g28700, LOC_Os01g46060, LOC_Os01g65410, LOC_Os01g72500, LOC_Os02g07730, LOC_Os02g20640, LOC_Os02g41670, LOC_Os02g57170, LOC_Os02g57180, LOC_Os03g01660, LOC_Os03g18850, LOC_Os03g22330, LOC_Os03g30350, LOC_Os03g60090, LOC_Os04g08010, LOC_Os04g14860, LOC_Os04g33390, LOC_Os04g35230, LOC_Os04g36590, LOC_Os04g38330, LOC_Os04g48290, LOC_Os04g50770, LOC_Os05g30695,
LOC_Os05g38260, LOC_Os05g47770, LOC_Os05g50100, LOC_Os06g05080, LOC_Os06g05800, LOC_Os06g08640, LOC_Os06g11310, LOC_Os07g06740, LOC_Os07g22850, LOC_Os07g28210, LOC_Os07g39070, LOC_Os07g40860, LOC_Os07g40870, LOC_Os07g42580, LOC_Os07g47210, LOC_Os08g01700, LOC_Os08g02050, LOC_Os08g06100, LOC_Os08g15050, LOC_Os08g24790, LOC_Os08g38960, LOC_Os08g39380, LOC_Os08g41680, LOC_Os08g43400, LOC_Os08g43470,
LOC_Os09g29820, LOC_Os09g36330, LOC_Os09g37080, LOC_Os09g38239, LOC_Os10g21418, LOC_Os11g05410, LOC_Os12g07650, LOC_Os12g12730, LOC_Os12g35350, LOC_Os12g36640, LOC_Os12g40300

Targets with a motif in a conserved element (182):
ChrSy.fgenesh.gene.69 LOC_Os01g05430 LOC_Os01g05660 LOC_Os01g08340 LOC_Os01g22640 LOC_Os01g31400 LOC_Os01g38880 LOC_Os01g40450 LOC_Os01g46580 LOC_Os01g47820 LOC_Os01g49510 LOC_Os01g56630 LOC_Os01g57990 LOC_Os01g58760 LOC_Os01g58870 LOC_Os01g58880 LOC_Os01g59740 LOC_Os01g61510 LOC_Os01g63230 LOC_Os01g63730 LOC_Os01g64949 LOC_Os01g64960 LOC_Os01g66280 LOC_Os01g67600 LOC_Os01g70200
LOC_Os02g08100 LOC_Os02g20170 LOC_Os02g21430 LOC_Os02g21750 LOC_Os02g31840 LOC_Os02g32570 LOC_Os02g32650 LOC_Os02g34560 LOC_Os02g35180 LOC_Os02g36340 LOC_Os02g38440 LOC_Os02g40880 LOC_Os02g41590 LOC_Os02g41650 LOC_Os02g43640 LOC_Os02g44235 LOC_Os02g48720 LOC_Os02g48800 LOC_Os02g49470 LOC_Os02g49550 LOC_Os02g49710 LOC_Os02g50130 LOC_Os02g53250 LOC_Os02g57860 LOC_Os03g03600
LOC_Os03g03770 LOC_Os03g04420 LOC_Os03g10030 LOC_Os03g11890 LOC_Os03g20310 LOC_Os03g20780 LOC_Os03g20790 LOC_Os03g21220 LOC_Os03g27230 LOC_Os03g27830 LOC_Os03g28330 LOC_Os03g43684 LOC_Os03g51150 LOC_Os03g52840 LOC_Os03g57460 LOC_Os03g58840 LOC_Os03g59380 LOC_Os03g63060 LOC_Os04g32270 LOC_Os04g33070 LOC_Os04g33120 LOC_Os04g35010 LOC_Os04g42250 LOC_Os04g44910 LOC_Os04g45650
LOC_Os04g50950 LOC_Os04g56170 LOC_Os04g56370 LOC_Os04g56680 LOC_Os04g58570 LOC_Os04g59260 LOC_Os05g06840 LOC_Os05g07240 LOC_Os05g07764 LOC_Os05g23580 LOC_Os05g32500 LOC_Os05g34700 LOC_Os05g36050 LOC_Os05g38390 LOC_Os05g40240 LOC_Os05g41660 LOC_Os05g47640 LOC_Os05g48600 LOC_Os05g48900 LOC_Os05g48990 LOC_Os05g50750 LOC_Os06g11490 LOC_Os06g15995 LOC_Os06g16350 LOC_Os06g22150
LOC_Os06g24570 LOC_Os06g41910 LOC_Os06g44620 LOC_Os06g46990 LOC_Os06g47620 LOC_Os06g47770 LOC_Os06g49660 LOC_Os07g01440 LOC_Os07g06620 LOC_Os07g08030 LOC_Os07g08510 LOC_Os07g14850 LOC_Os07g18820 LOC_Os07g19050 LOC_Os07g28880 LOC_Os07g31500 LOC_Os07g34280 LOC_Os07g36230 LOC_Os07g36690 LOC_Os07g37990 LOC_Os07g40700 LOC_Os07g45060 LOC_Os07g47480 LOC_Os08g02840 LOC_Os08g13360
LOC_Os08g14090 LOC_Os08g20486 LOC_Os08g21849 LOC_Os08g25900 LOC_Os08g28550 LOC_Os08g33740 LOC_Os08g33820 LOC_Os08g34680 LOC_Os08g34720 LOC_Os08g34790 LOC_Os08g42800 LOC_Os09g22090 LOC_Os09g22100 LOC_Os09g23520 LOC_Os09g26830 LOC_Os09g29370 LOC_Os09g36800 LOC_Os09g37620 LOC_Os09g38040 LOC_Os10g05810 LOC_Os10g13830 LOC_Os10g17220 LOC_Os10g20460 LOC_Os10g27330 LOC_Os10g28420
LOC_Os10g29620 LOC_Os10g32980 LOC_Os10g37180 LOC_Os10g38860 LOC_Os10g42754 LOC_Os11g01210 LOC_Os11g09170 LOC_Os11g09180 LOC_Os11g13870 LOC_Os11g35400 LOC_Os11g37270 LOC_Os11g39810 LOC_Os11g44890 LOC_Os11g47120 LOC_Os12g02370 LOC_Os12g02440 LOC_Os12g03840 LOC_Os12g06160 LOC_Os12g07110 LOC_Os12g07950 LOC_Os12g08200 LOC_Os12g12860 LOC_Os12g17090 LOC_Os12g18630 LOC_Os12g19280
LOC_Os12g29740 LOC_Os12g30000 LOC_Os12g40010 LOC_Os12g41020 LOC_Os12g41500 LOC_Os12g42884 LOC_Os12g44350
